# Fatty acid degradation - Mugil cephalus (flathead mullet)
KEGG pathway mcep00071
Organism: Mugil cephalus (flathead mullet) (Eukaryotes > Animals > Fishes > other Teleostei)
The steps and any description are KEGG's general ones. This genome's genes are matched to them by orthology.
Class: Metabolism > Lipid metabolism

beta-Oxidation (module M00087, complete in this genome):
(1) Palmitoyl-CoA => trans-Hexadec-2-enoyl-CoA. Palmitoyl-CoA + FAD <=> trans-Hexadec-2-enoyl-CoA + FADH2 (R01279, EC 1.3.3.6, 1.3.8.7, 1.3.8.8, 1.3.8.9). Catalysed by acyl-CoA oxidase: acox1 (125004608), acox3 (125022470); acyl-CoA dehydrogenase: acadm (125011078); long-chain-acyl-CoA dehydrogenase: acadl (125000913); very long chain acyl-CoA dehydrogenase: acadvl (124997830).
(2) trans-Hexadec-2-enoyl-CoA <=> (S)-3-Hydroxyhexadecanoyl-CoA. (S)-3-Hydroxyhexadecanoyl-CoA <=> trans-Hexadec-2-enoyl-CoA + H2O (R04738, EC 4.2.1.17). Catalysed by enoyl-CoA hydratase: echs1 (125019312); enoyl-CoA hydratase / 3-hydroxyacyl-CoA dehydrogenase / 3,2-trans-enoyl-CoA isomerase: ehhadh (125018015); enoyl-CoA hydratase / long-chain 3-hydroxyacyl-CoA dehydrogenase: hadhab (125023173).
(3) (S)-3-Hydroxyhexadecanoyl-CoA <=> 3-Oxopalmitoyl-CoA. (S)-3-Hydroxyhexadecanoyl-CoA + NAD+ <=> 3-Oxopalmitoyl-CoA + NADH + H+ (R04737, EC 1.1.1.211, 1.1.1.35). Catalysed by 3-hydroxyacyl-CoA dehydrogenase: hadh (125003807); enoyl-CoA hydratase / 3-hydroxyacyl-CoA dehydrogenase / 3,2-trans-enoyl-CoA isomerase: ehhadh; enoyl-CoA hydratase / long-chain 3-hydroxyacyl-CoA dehydrogenase: hadhab.
(4) 3-Oxopalmitoyl-CoA <=> Tetradecanoyl-CoA + Acetyl-CoA. Tetradecanoyl-CoA + Acetyl-CoA <=> CoA + 3-Oxopalmitoyl-CoA (R03991, EC 2.3.1.16). Catalysed by acetyl-CoA acyltransferase 2: acaa2 (125012240).
(5) Tetradecanoyl-CoA => trans-Tetradec-2-enoyl-CoA. Tetradecanoyl-CoA + FAD <=> trans-Tetradec-2-enoyl-CoA + FADH2 (R03990, EC 1.3.3.6, 1.3.8.7, 1.3.8.8, 1.3.8.9). Catalysed by acyl-CoA oxidase: acox1, acox3; acyl-CoA dehydrogenase: acadm; long-chain-acyl-CoA dehydrogenase: acadl; very long chain acyl-CoA dehydrogenase: acadvl.
(6) trans-Tetradec-2-enoyl-CoA <=> (S)-3-Hydroxytetradecanoyl-CoA. (S)-3-Hydroxytetradecanoyl-CoA <=> trans-Tetradec-2-enoyl-CoA + H2O (R04740, EC 4.2.1.17). Catalysed by enoyl-CoA hydratase: echs1; enoyl-CoA hydratase / 3-hydroxyacyl-CoA dehydrogenase / 3,2-trans-enoyl-CoA isomerase: ehhadh; enoyl-CoA hydratase / long-chain 3-hydroxyacyl-CoA dehydrogenase: hadhab.
(7) (S)-3-Hydroxytetradecanoyl-CoA <=> 3-Oxotetradecanoyl-CoA. (S)-3-Hydroxytetradecanoyl-CoA + NAD+ <=> 3-Oxotetradecanoyl-CoA + NADH (R04739, EC 1.1.1.211, 1.1.1.35). Catalysed by 3-hydroxyacyl-CoA dehydrogenase: hadh; enoyl-CoA hydratase / 3-hydroxyacyl-CoA dehydrogenase / 3,2-trans-enoyl-CoA isomerase: ehhadh; enoyl-CoA hydratase / long-chain 3-hydroxyacyl-CoA dehydrogenase: hadhab.
(8) 3-Oxotetradecanoyl-CoA <=> Lauroyl-CoA + Acetyl-CoA. Lauroyl-CoA + Acetyl-CoA <=> CoA + 3-Oxotetradecanoyl-CoA (R03858, EC 2.3.1.16). Catalysed by acetyl-CoA acyltransferase 2: acaa2.
(9) Lauroyl-CoA => 2-trans-Dodecenoyl-CoA. Lauroyl-CoA + FAD <=> 2-trans-Dodecenoyl-CoA + FADH2 (R03857, EC 1.3.3.6, 1.3.8.7, 1.3.8.8). Catalysed by acyl-CoA oxidase: acox1, acox3; acyl-CoA dehydrogenase: acadm; long-chain-acyl-CoA dehydrogenase: acadl.
(10) 2-trans-Dodecenoyl-CoA <=> (S)-3-Hydroxydodecanoyl-CoA. (S)-3-Hydroxydodecanoyl-CoA <=> 2-trans-Dodecenoyl-CoA + H2O (R04170, EC 4.2.1.17). Catalysed by enoyl-CoA hydratase: echs1; enoyl-CoA hydratase / 3-hydroxyacyl-CoA dehydrogenase / 3,2-trans-enoyl-CoA isomerase: ehhadh; enoyl-CoA hydratase / long-chain 3-hydroxyacyl-CoA dehydrogenase: hadhab.
(11) (S)-3-Hydroxydodecanoyl-CoA <=> 3-Oxododecanoyl-CoA. (S)-3-Hydroxydodecanoyl-CoA + NAD+ <=> 3-Oxododecanoyl-CoA + NADH + H+ (R04741, EC 1.1.1.211, 1.1.1.35). Catalysed by 3-hydroxyacyl-CoA dehydrogenase: hadh; enoyl-CoA hydratase / 3-hydroxyacyl-CoA dehydrogenase / 3,2-trans-enoyl-CoA isomerase: ehhadh; enoyl-CoA hydratase / long-chain 3-hydroxyacyl-CoA dehydrogenase: hadhab.
(12) 3-Oxododecanoyl-CoA <=> Decanoyl-CoA + Acetyl-CoA. Decanoyl-CoA + Acetyl-CoA <=> CoA + 3-Oxododecanoyl-CoA (R04742, EC 2.3.1.16). Catalysed by acetyl-CoA acyltransferase 2: acaa2.
(13) Decanoyl-CoA => trans-Dec-2-enoyl-CoA. Decanoyl-CoA + FAD <=> trans-Dec-2-enoyl-CoA + FADH2 (R04754, EC 1.3.3.6, 1.3.8.7, 1.3.8.8). Catalysed by acyl-CoA oxidase: acox1, acox3; acyl-CoA dehydrogenase: acadm; long-chain-acyl-CoA dehydrogenase: acadl.
(14) trans-Dec-2-enoyl-CoA <=> (S)-Hydroxydecanoyl-CoA. (S)-Hydroxydecanoyl-CoA <=> trans-Dec-2-enoyl-CoA + H2O (R04744, EC 4.2.1.17). Catalysed by enoyl-CoA hydratase: echs1; enoyl-CoA hydratase / 3-hydroxyacyl-CoA dehydrogenase / 3,2-trans-enoyl-CoA isomerase: ehhadh; enoyl-CoA hydratase / long-chain 3-hydroxyacyl-CoA dehydrogenase: hadhab.
(15) (S)-Hydroxydecanoyl-CoA <=> 3-Oxodecanoyl-CoA. (S)-Hydroxydecanoyl-CoA + NAD+ <=> 3-Oxodecanoyl-CoA + NADH + H+ (R04743, EC 1.1.1.211, 1.1.1.35). Catalysed by 3-hydroxyacyl-CoA dehydrogenase: hadh; enoyl-CoA hydratase / 3-hydroxyacyl-CoA dehydrogenase / 3,2-trans-enoyl-CoA isomerase: ehhadh; enoyl-CoA hydratase / long-chain 3-hydroxyacyl-CoA dehydrogenase: hadhab.
(16) 3-Oxodecanoyl-CoA <=> Octanoyl-CoA + Acetyl-CoA. Octanoyl-CoA + Acetyl-CoA <=> CoA + 3-Oxodecanoyl-CoA (R03778, EC 2.3.1.16). Catalysed by acetyl-CoA acyltransferase 2: acaa2.
(17) Octanoyl-CoA => trans-Oct-2-enoyl-CoA. Octanoyl-CoA + FAD <=> trans-Oct-2-enoyl-CoA + FADH2 (R03777, EC 1.3.3.6, 1.3.8.7, 1.3.8.8). Catalysed by acyl-CoA oxidase: acox1, acox3; acyl-CoA dehydrogenase: acadm; long-chain-acyl-CoA dehydrogenase: acadl.
(18) trans-Oct-2-enoyl-CoA <=> (S)-3-Hydroxyoctanoyl-CoA. (S)-3-Hydroxyoctanoyl-CoA <=> trans-Oct-2-enoyl-CoA + H2O (R04746, EC 4.2.1.17). Catalysed by enoyl-CoA hydratase: echs1; enoyl-CoA hydratase / 3-hydroxyacyl-CoA dehydrogenase / 3,2-trans-enoyl-CoA isomerase: ehhadh; enoyl-CoA hydratase / long-chain 3-hydroxyacyl-CoA dehydrogenase: hadhab.
(19) (S)-3-Hydroxyoctanoyl-CoA <=> 3-Oxooctanoyl-CoA. (S)-3-Hydroxyoctanoyl-CoA + NAD+ <=> 3-Oxooctanoyl-CoA + NADH + H+ (R04745, EC 1.1.1.211, 1.1.1.35). Catalysed by 3-hydroxyacyl-CoA dehydrogenase: hadh; enoyl-CoA hydratase / 3-hydroxyacyl-CoA dehydrogenase / 3,2-trans-enoyl-CoA isomerase: ehhadh; enoyl-CoA hydratase / long-chain 3-hydroxyacyl-CoA dehydrogenase: hadhab.
(20) 3-Oxooctanoyl-CoA <=> Hexanoyl-CoA + Acetyl-CoA. Hexanoyl-CoA + Acetyl-CoA <=> CoA + 3-Oxooctanoyl-CoA (R04747, EC 2.3.1.16). Catalysed by acetyl-CoA acyltransferase 2: acaa2.
(21) Hexanoyl-CoA => trans-Hex-2-enoyl-CoA. Hexanoyl-CoA + FAD <=> trans-Hex-2-enoyl-CoA + FADH2 (R04751, EC 1.3.3.6, 1.3.8.1, 1.3.8.5, 1.3.8.7, 1.3.8.8). Catalysed by acyl-CoA oxidase: acox1, acox3; butyryl-CoA dehydrogenase: acads (124996163); acyl-CoA dehydrogenase: acadm; long-chain-acyl-CoA dehydrogenase: acadl; short-chain 2-methylacyl-CoA dehydrogenase: acadsb (125022734).
(22) trans-Hex-2-enoyl-CoA <=> (S)-Hydroxyhexanoyl-CoA. (S)-Hydroxyhexanoyl-CoA <=> trans-Hex-2-enoyl-CoA + H2O (R04749, EC 4.2.1.17). Catalysed by enoyl-CoA hydratase: echs1; enoyl-CoA hydratase / 3-hydroxyacyl-CoA dehydrogenase / 3,2-trans-enoyl-CoA isomerase: ehhadh; enoyl-CoA hydratase / long-chain 3-hydroxyacyl-CoA dehydrogenase: hadhab.
(23) (S)-Hydroxyhexanoyl-CoA <=> 3-Oxohexanoyl-CoA. (S)-Hydroxyhexanoyl-CoA + NAD+ <=> 3-Oxohexanoyl-CoA + NADH + H+ (R04748, EC 1.1.1.211, 1.1.1.35). Catalysed by 3-hydroxyacyl-CoA dehydrogenase: hadh; enoyl-CoA hydratase / 3-hydroxyacyl-CoA dehydrogenase / 3,2-trans-enoyl-CoA isomerase: ehhadh; enoyl-CoA hydratase / long-chain 3-hydroxyacyl-CoA dehydrogenase: hadhab.
(24) 3-Oxohexanoyl-CoA <=> Butanoyl-CoA + Acetyl-CoA. Acetyl-CoA + Butanoyl-CoA <=> CoA + 3-Oxohexanoyl-CoA (R01177, EC 2.3.1.16, 2.3.1.9). Catalysed by acetyl-CoA C-acetyltransferase: acat2 (124998598), acat1 (125021851); acetyl-CoA acyltransferase 2: acaa2.
(25) Butanoyl-CoA => Crotonoyl-CoA. Butanoyl-CoA + FAD <=> FADH2 + Crotonoyl-CoA (R01175, EC 1.3.3.6, 1.3.8.1, 1.3.8.7). Catalysed by acyl-CoA oxidase: acox1, acox3; butyryl-CoA dehydrogenase: acads; acyl-CoA dehydrogenase: acadm; short-chain 2-methylacyl-CoA dehydrogenase: acadsb.
(26) Crotonoyl-CoA <=> (S)-3-Hydroxybutanoyl-CoA. (S)-3-Hydroxybutanoyl-CoA <=> Crotonoyl-CoA + H2O (R03026, EC 4.2.1.17). Catalysed by enoyl-CoA hydratase: echs1; enoyl-CoA hydratase / 3-hydroxyacyl-CoA dehydrogenase / 3,2-trans-enoyl-CoA isomerase: ehhadh; enoyl-CoA hydratase / long-chain 3-hydroxyacyl-CoA dehydrogenase: hadhab.
(27) (S)-3-Hydroxybutanoyl-CoA <=> Acetoacetyl-CoA. (S)-3-Hydroxybutanoyl-CoA + NAD+ <=> Acetoacetyl-CoA + NADH + H+ (R01975, EC 1.1.1.35). Catalysed by 3-hydroxyacyl-CoA dehydrogenase: hadh; enoyl-CoA hydratase / 3-hydroxyacyl-CoA dehydrogenase / 3,2-trans-enoyl-CoA isomerase: ehhadh.
(28) Acetoacetyl-CoA <=> Acetyl-CoA. 2 Acetyl-CoA <=> CoA + Acetoacetyl-CoA (R00238, EC 2.3.1.16, 2.3.1.9). Catalysed by acetyl-CoA C-acetyltransferase: acat2, acat1; acetyl-CoA acyltransferase 2: acaa2.

Further reactions:
  Hexadecanoic acid <=> Palmitoyl-CoA. ATP + Hexadecanoic acid + CoA <=> AMP + Palmitoyl-CoA + Diphosphate (R01280, EC 6.2.1.3). Catalysed by long-chain-fatty-acid---CoA ligase: acsl1a (125004091), acsl4a (125007957), 125008405, acsl3b (125010878), acsl2 (125012922), acsl3a (125013966), acsl6 (125021678), acsl5 (125023014); long-chain-fatty-acid---CoA ligase: acsbg2 (125009328), 125012849, acsbg1 (125015256).
  L-Palmitoylcarnitine => Palmitoyl-CoA. Palmitoyl-CoA + L-Carnitine <=> CoA + L-Palmitoylcarnitine (R01923, EC 2.3.1.21). Catalysed by carnitine O-palmitoyltransferase 1, liver isoform: cpt1a2b (124998152), cpt1ab (125014675), cpt1b (125014699), 125022753; carnitine O-palmitoyltransferase 2: cpt2 (125009004).
  Glutaryl-CoA => Crotonoyl-CoA. Glutaryl-CoA + FAD <=> FADH2 + Crotonoyl-CoA + CO2 (R02487, EC 1.3.8.6). Catalysed by glutaryl-CoA dehydrogenase: 124998351, gcdha (125004417).
  cis,cis-3,6-Dodecadienoyl-CoA <=> trans,cis-Lauro-2,6-dienoyl-CoA (R04756, EC 5.3.3.8). Catalysed by enoyl-CoA hydratase / 3-hydroxyacyl-CoA dehydrogenase / 3,2-trans-enoyl-CoA isomerase: ehhadh; Delta3-Delta2-enoyl-CoA isomerase: eci1 (124998343); Delta3-Delta2-enoyl-CoA isomerase: eci2 (124995920).
  Primary alcohol <=> Aldehyde. Primary alcohol + NAD+ <=> Aldehyde + NADH + H+ (R00623, EC 1.1.1.1). Catalysed by S-(hydroxymethyl)glutathione dehydrogenase / alcohol dehydrogenase: 125008521, 125008617, 125023225, 125023622, 125023623, 125023624, 125023625.
  Aldehyde <=> Fatty acid. Aldehyde + NAD+ + H2O <=> Fatty acid + NADH + H+ (R00631, EC 1.2.1.3). Catalysed by aldehyde dehydrogenase (NAD+): aldh16a1 (124997597), 125013531, 125014106, 125016696, 125021607; aldehyde dehydrogenase family 9 member A1: aldh9a1a.1 (125009774), aldh9a1b (125010532); aldehyde dehydrogenase family 7 member A1: aldh7a1 (125008990).
  Fatty acid => omega-Hydroxy fatty acid. Fatty acid + Oxygen + [Reduced NADPH---hemoprotein reductase] <=> omega-Hydroxy fatty acid + [Oxidized NADPH---hemoprotein reductase] + H2O (R01348, EC 1.14.14.80). Catalysed by long-chain fatty acid omega-monooxygenase: cyp2u1 (125000118).

Compounds on the reference map, across all species:
CoA; Acetyl-CoA; Aldehyde; Butanoyl-CoA; Palmitoyl-CoA; Fatty acid; Primary alcohol; Acyl-carrier protein; Hexadecanoic acid; Acetoacetyl-CoA; Reduced rubredoxin; Oxidized rubredoxin; Glutarate; Hexadecanal; Glutaryl-CoA; Long-chain fatty acid; 1-Hexadecanol; Crotonoyl-CoA; (S)-3-Hydroxybutanoyl-CoA; Alkane; Lauroyl-CoA; Octanoyl-CoA; Tetradecanoyl-CoA; L-Palmitoylcarnitine; 2-trans-Dodecenoyl-CoA; omega-Hydroxy fatty acid; (R)-3-Hydroxybutanoyl-CoA; alpha-Hydroxy fatty acid; (S)-3-Hydroxyhexadecanoyl-CoA; 3-Oxopalmitoyl-CoA; (S)-3-Hydroxytetradecanoyl-CoA; 3-Oxotetradecanoyl-CoA; (S)-3-Hydroxydodecanoyl-CoA; 3-Oxododecanoyl-CoA; (S)-Hydroxydecanoyl-CoA; 3-Oxodecanoyl-CoA; (S)-3-Hydroxyoctanoyl-CoA; 3-Oxooctanoyl-CoA; (S)-Hydroxyhexanoyl-CoA; 3-Oxohexanoyl-CoA; Hexanoyl-CoA; trans-Hex-2-enoyl-CoA; trans-Hexadec-2-enoyl-CoA; trans-Tetradec-2-enoyl-CoA; Decanoyl-CoA; trans-Dec-2-enoyl-CoA; trans-Oct-2-enoyl-CoA; trans,cis-Lauro-2,6-dienoyl-CoA; cis,cis-3,6-Dodecadienoyl-CoA; Long-chain acyl-[acyl-carrier protein]

Modules complete in this genome:
  beta-Oxidation, acyl-CoA synthesis (M00086)
  beta-Oxidation (M00087)

Related pathways:
  Citrate cycle (TCA cycle); Fatty acid biosynthesis; Fatty acid elongation; Glycerolipid metabolism; Glyoxylate and dicarboxylate metabolism; Butanoate metabolism
